Cofactor biosyntheses

Organism: Humulus lupulus
Source: Plant Reactome R-HLH-2867929

Inferred computationally, by protein orthology, from the curated rice pathway; names of forms and residue numbers follow that pathway's proteins.

Parent pathway: Metabolism and regulation
Sub-pathways:
- Ascorbate biosynthesis
- Biotin biosynthesis II
- Chlorophyll a biosynthesis II
- Flavin biosynthesis
- Folate polyglutamylation I
- Folate polyglutamylation II
- Gamma-glutamyl cycle
- Glutathione biosynthesis
- Glutathione redox reactions I
- Glutathione redox reactions II
- Methylerythritol phosphate pathway
- NAD biosynthesis I (from aspartate)
- Pantothenate and coenzyme A biosynthesis III
- Pantothenate biosynthesis I
- Pantothenate biosynthesis II
- Pyridoxal 5'-phosphate biosynthesis
- Pyridoxal 5'-phosphate salvage pathway
- Tetrahydrofolate biosynthesis I
- Tetrahydrofolate biosynthesis II
- Tetrapyrrole biosynthesis I
- Thiamine biosynthesis
- Vitamin E biosynthesis

Members (sub-pathways included) (75): HUMLU_hap_000004F_040.g2.t1, HUMLU_hap_000004F_054.g3.t1, HUMLU_hap_000004F_056.g3.t1, HUMLU_hap_000011F_027.g1.t1, HUMLU_hap_000011F_027.g2.t1, HUMLU_hap_000011F_027.g3.t1, HUMLU_hap_000012F_030.g29.t2, HUMLU_hap_000028F_001.g3.t1, HUMLU_hap_000039F_010.g2.t1, HUMLU_hap_000057F_022.g2.t1, HUMLU_hap_000065F_008.g4.t2, HUMLU_hap_000069F_018.g9.t1, HUMLU_hap_000080F_013.g1.t1, HUMLU_hap_000080F_034.g4.t1, HUMLU_hap_000096F_006.g13.t1, HUMLU_hap_000096F_006.g28.t1, HUMLU_hap_000100F_001.g3.t1, HUMLU_hap_000115F_018.g3.t1, HUMLU_hap_000136F_013.g2.t1, HUMLU_hap_000175F_009.g5.t1, HUMLU_hap_000203F_016.g8.t2, HUMLU_hap_000506F_003.g1.t1, HUMLU_hap_000577F_006.g7.t1, HUMLU_hap_000625F_005.g5.t1, HUMLU_hap_000629F_014.g1.t1, HUMLU_hap_000635F_012.g1.t1, HUMLU_hap_000842F_007.g3.t5, HUMLU_hap_000871F_010.g5.t1, HUMLU_hap_001071F_002.g1.t1, HUMLU_hap_001116F_003.g3.t1, HUMLU_hap_001306F_002.g1.t1, HUMLU_hap_001306F_007.g4.t1, HUMLU_hap_001313F_004.g14.t1, HUMLU_hap_001354F_004.g2.t2, HUMLU_hap_001354F_004.g3.t1, HUMLU_hap_001372F_002.g1.t2, HUMLU_hap_001655F_005.g1.t1, HUMLU_hap_001767F_003.g2.t1, HUMLU_hap_001767F_003.g3.t1, HUMLU_hap_001929F.g11.t1, HUMLU_hap_001968F_003.g1.t1, HUMLU_hap_002001F.g22.t1, HUMLU_hap_002547F_008.g3.t2, HUMLU_hap_002808F_002.g1.t1, HUMLU_hap_002888F.g8.t1, HUMLU_hap_002912F_003.g1.t1, HUMLU_hap_003081F_001.g1.t3, HUMLU_hap_003220F_002.g3.t6, HUMLU_hap_003324F.g2.t1, HUMLU_hap_003408F_001.g1.t1, HUMLU_hap_004096F_002.g1.t1, HUMLU_hap_004096F_004.g1.t1, HUMLU_hap_004168F_002.g1.t1, HUMLU_hap_004504F_005.g3.t1, HUMLU_hap_004839F_001.g1.t1, HUMLU_hap_004839F_002.g1.t1, HUMLU_hap_004884F_001.g1.t2, HUMLU_hap_005173F.g7.t1, HUMLU_hap_005205F_004.g1.t1, HUMLU_hap_005576F_002.g2.t1, HUMLU_hap_005777F_004.g1.t1, HUMLU_hap_006800F_002.g1.t1, HUMLU_hap_006825F.g1.t1, HUMLU_hap_006828F.g17.t1, HUMLU_hap_006918F.g1.t2, HUMLU_hap_007020F.g2.t1, HUMLU_hap_007155F.g12.t1, HUMLU_hap_007204F.g1.t1, HUMLU_hap_007275F.g4.t3, HUMLU_hap_007275F.g5.t1, HUMLU_hap_007277F_002.g2.t2, HUMLU_hap_007515F_002.g1.t1, HUMLU_hap_008022F.g4.t2, HUMLU_hap_008234F.g1.t1, HUMLU_hap_009452F.g2.t3